Photosynthesis > photophosphorylation > photosystem II > photosynthetic acclimation > non-photochemical quenching (NPQ) > qE/qZ-type quenching > xanthophyll cycle
Petunia axillaris, MapMan bin assignment (PLAZA 5.0)

Identifier: 1.1.1.5.3.1.2
Parent bin: Photosynthesis > photophosphorylation > photosystem II > photosynthetic acclimation > non-photochemical quenching (NPQ) > qE/qZ-type quenching
Child terms with annotated genes: Photosynthesis > photophosphorylation > photosystem II > photosynthetic acclimation > non-photochemical quenching (NPQ) > qE/qZ-type quenching > xanthophyll cycle > violaxanthin de-epoxidase (VDE) (1); Photosynthesis > photophosphorylation > photosystem II > photosynthetic acclimation > non-photochemical quenching (NPQ) > qE/qZ-type quenching > xanthophyll cycle > zeaxanthin epoxidase (ZEP) (1)

Photosynthesis > photophosphorylation > photosystem II > photosynthetic acclimation > non-photochemical quenching (NPQ) > qE/qZ-type quenching > xanthophyll cycle > violaxanthin de-epoxidase (VDE) (1):
Peaxi162Scf01011g00215

Photosynthesis > photophosphorylation > photosystem II > photosynthetic acclimation > non-photochemical quenching (NPQ) > qE/qZ-type quenching > xanthophyll cycle > zeaxanthin epoxidase (ZEP) (1):
Peaxi162Scf00450g00316
